# DNA damage response > nucleotide excision repair (NER)

Organism: Sequoiadendron giganteum
Source: MapMan bin assignment (PLAZA 5.0)

DNA damage response > nucleotide excision repair (NER) > global genome nucleotide excision repair (GG-NER) (2):
SEGI_07058, SEGI_37856

DNA damage response > nucleotide excision repair (NER) > transcription-coupled nucleotide excision repair (TC-NER) (7):
SEGI_17982 SEGI_32379 SEGI_40790 SEGI_38356 SEGI_10662 SEGI_28910 SEGI_11798

DNA damage response > nucleotide excision repair (NER) > multi-functional TFIIh complex (15):
SEGI_00354, SEGI_01916, SEGI_05841, SEGI_10746, SEGI_11087, SEGI_12778, SEGI_13032, SEGI_14594, SEGI_19813, SEGI_31025, SEGI_31798, SEGI_32950, SEGI_32979, SEGI_34698, SEGI_39024

DNA damage response > nucleotide excision repair (NER) > XPF-ERCC1 DNA repair endonuclease complex (1):
SEGI_02234

DNA damage response > nucleotide excision repair (NER) > DNA repair endonuclease (XPG) (1):
SEGI_39705

Identifier: 14.6
Parent bin: DNA damage response
Child terms with annotated genes: DNA damage response > nucleotide excision repair (NER) > global genome nucleotide excision repair (GG-NER) (2); DNA damage response > nucleotide excision repair (NER) > transcription-coupled nucleotide excision repair (TC-NER) (7); DNA damage response > nucleotide excision repair (NER) > multi-functional TFIIh complex (15); DNA damage response > nucleotide excision repair (NER) > XPF-ERCC1 DNA repair endonuclease complex (1); DNA damage response > nucleotide excision repair (NER) > DNA repair endonuclease (XPG) (1)
